Multi-process regulation > phosphatidylinositol and inositol phosphate system > degradation
Selaginella moellendorffii, MapMan bin assignment (PLAZA 5.0)

Identifier: 27.5.2
Parent bin: Multi-process regulation > phosphatidylinositol and inositol phosphate system
Child terms with annotated genes: Multi-process regulation > phosphatidylinositol and inositol phosphate system > degradation > myo-inositol-1-phosphate phosphatase (2); Multi-process regulation > phosphatidylinositol and inositol phosphate system > degradation > inositol-phosphate monophosphatase (IMPL) (1); Multi-process regulation > phosphatidylinositol and inositol phosphate system > degradation > inositol-polyphosphate 1-phosphatase (SAL) (1); Multi-process regulation > phosphatidylinositol and inositol phosphate system > degradation > 5-phosphatase activities (8); Multi-process regulation > phosphatidylinositol and inositol phosphate system > degradation > phosphoinositide 3-phosphatase (PTEN) (2); Multi-process regulation > phosphatidylinositol and inositol phosphate system > degradation > phosphatidylinositol 3-phosphate phosphatase (MTM) (1); Multi-process regulation > phosphatidylinositol and inositol phosphate system > degradation > SAC phosphoinositide phosphatase activities (7); Multi-process regulation > phosphatidylinositol and inositol phosphate system > degradation > phosphatidylinositol phospholipase C (PI-PLC) (2)

Multi-process regulation > phosphatidylinositol and inositol phosphate system > degradation > myo-inositol-1-phosphate phosphatase (2):
- SMO143G0032
- SMO265G0053

Multi-process regulation > phosphatidylinositol and inositol phosphate system > degradation > inositol-phosphate monophosphatase (IMPL) (1):
SMO351G0334

Multi-process regulation > phosphatidylinositol and inositol phosphate system > degradation > inositol-polyphosphate 1-phosphatase (SAL) (1):
- SMO134G0102

Multi-process regulation > phosphatidylinositol and inositol phosphate system > degradation > 5-phosphatase activities (8):
SMO111G0096, SMO117G0338, SMO134G0162, SMO200G0178, SMO271G0172, SMO340G0051, SMO358G0270, SMO364G0748

Multi-process regulation > phosphatidylinositol and inositol phosphate system > degradation > phosphoinositide 3-phosphatase (PTEN) (2):
- SMO118G0408
- SMO364G0246

Multi-process regulation > phosphatidylinositol and inositol phosphate system > degradation > phosphatidylinositol 3-phosphate phosphatase (MTM) (1):
SMO367G0225

Multi-process regulation > phosphatidylinositol and inositol phosphate system > degradation > SAC phosphoinositide phosphatase activities (7):
SMO146G0015, SMO165G0142, SMO169G0043, SMO202G0015, SMO360G0012, SMO271G0030, SMO199G0114

Multi-process regulation > phosphatidylinositol and inositol phosphate system > degradation > phosphatidylinositol phospholipase C (PI-PLC) (2):
- SMO164G0174
- SMO367G0078
